AMP biosynthesis via salvage pathway in Lutimaribacter pacificus

Class: Purine metabolism. Proteins placed by automatic annotation (unreviewed entries).

Sub-pathway: AMP from ADP
Step 1 of 1: adenylate kinase (EC 2.7.4.3). Genes: adk (SAMN05444142_108158, A0A1H0KV63)
  AMP + ATP = 2 ADP [RHEA:12973]

Sub-pathway: AMP from adenine
Step 1 of 1: adenine phosphoribosyltransferase (EC 2.4.2.7). Genes: apt (SAMN05444142_101570, A0A1H0BPQ3)
  AMP + diphosphate = 5-phospho-alpha-D-ribose 1-diphosphate + adenine [RHEA:16609]
